S-adenosylmethioninamine biosynthesis in Massilia eurypsychrophila

Class: Amine and polyamine biosynthesis. Proteins placed by automatic annotation (unreviewed entries).

Sub-pathway: S-adenosylmethioninamine from S-adenosyl-L-methionine
Step 1 of 1: adenosylmethionine decarboxylase (EC 4.1.1.50). Genes: speD (CR105_20990, A0A2G8TAG1)
  S-adenosyl-L-methionine + H(+) = S-adenosyl 3-(methylsulfanyl)propylamine + CO2 [RHEA:15981]
